# Phenazine biosynthesis - Chromobacterium haemolyticum
KEGG pathway chae00405
Organism: Chromobacterium haemolyticum (Prokaryotes > Bacteria > Betaproteobacteria > Chromobacterium)
Derived from the reference map by orthology, which does not show that the pathway is active here.
Class: Metabolism > Biosynthesis of other secondary metabolites

Reactions
* (5S,6S)-6-Amino-5-hydroxycyclohexa-1,3-diene-1-carboxylate <=> (1R,6S)-6-Amino-5-oxocyclohex-2-ene-1-carboxylate (R09707, EC 5.3.3.17). Catalysed by trans-2,3-dihydro-3-hydroxyanthranilate isomerase: CH06BL_36670.
* Chorismate => Anthranilate. Chorismate + L-Glutamine <=> Anthranilate + Pyruvate + L-Glutamate (R00986, EC 4.1.3.27). Catalysed by anthranilate synthase component I: trpE (CH06BL_00470), trpE (CH06BL_19840); anthranilate synthase component II: trpG (CH06BL_00480), pabA (CH06BL_23750).
